Organism: Sellimonas intestinalis VE303-03, genome GCF_023008365.1 (Clostridia); 5 of 7 orthologous groups of one pathway present.

- PncA, Ureidoacrylate amidohydrolase (COG1335; EC 3.5.1.110): K5I26_RS07030 (WP_024733368.1, 172 aa), K5I26_RS14720 (WP_024732022.1, 176 aa)
- RidA, Enamine deaminase RidA (COG0251; EC 3.5.99.10): K5I26_RS13890 (WP_024732175.1, 125 aa)
- NfnB, Malonic semialdehyde reductase (COG0778; EC 1.1.1.298): K5I26_RS00645 (WP_034594318.1, 169 aa), K5I26_RS04245 (WP_024733814.1, 174 aa), K5I26_RS11560 (WP_024732588.1, 177 aa)
- RutF, NADH-flavin reductase (COG1853; EC 1.5.1.42): K5I26_RS04700 (WP_024733740.1, 188 aa), K5I26_RS06445 (WP_024733438.1, 174 aa), K5I26_RS06685 (WP_051411921.1, 216 aa), K5I26_RS09430 (WP_024732944.1, 192 aa), K5I26_RS12225 (WP_024732471.1, 200 aa)
- UraA, Xanthine/uracil permease (COG2233): K5I26_RS10100 (WP_024732828.1, 448 aa)
Not found in this genome: SsuD (COG2141), YdfG (COG4221)

Pathway or system: Pyrimidine degradation.
